# O-Antigen nucleotide sugar biosynthesis - Roseateles depolymerans
KEGG pathway rdp00541
Organism: Roseateles depolymerans (Prokaryotes > Bacteria > Betaproteobacteria > Roseateles)
Genes are placed on KEGG's reference pathway by orthology. The organism may not use every step.
Class: Metabolism > Glycan biosynthesis and metabolism

## CMP-KDO biosynthesis, ribulose-5P => CMP-KDO (module M00063, complete in this genome)
1) D-Ribulose 5-phosphate <=> D-Arabinose 5-phosphate. D-Arabinose 5-phosphate <=> D-Ribulose 5-phosphate (R01530, EC 5.3.1.13). Catalysed by arabinose-5-phosphate isomerase: RD2015_4828.
2) D-Arabinose 5-phosphate => 3-Deoxy-D-manno-octulosonate 8-phosphate. 3-Deoxy-D-manno-octulosonate 8-phosphate + Orthophosphate <=> Phosphoenolpyruvate + D-Arabinose 5-phosphate + H2O (R03254, EC 2.5.1.55). Catalysed by 2-dehydro-3-deoxyphosphooctonate aldolase (KDO 8-P synthase): RD2015_3864.
3) 3-Deoxy-D-manno-octulosonate 8-phosphate => 3-Deoxy-D-manno-octulosonate. 3-Deoxy-D-manno-octulosonate 8-phosphate + H2O <=> 3-Deoxy-D-manno-octulosonate + Orthophosphate (R03350, EC 3.1.3.45). Catalysed by 3-deoxy-D-manno-octulosonate 8-phosphate phosphatase (KDO 8-P phosphatase): RD2015_4827.
4) 3-Deoxy-D-manno-octulosonate => CMP-3-deoxy-D-manno-octulosonate. CTP + 3-Deoxy-D-manno-octulosonate <=> Diphosphate + CMP-3-deoxy-D-manno-octulosonate (R03351, EC 2.7.7.38). Catalysed by 3-deoxy-manno-octulosonate cytidylyltransferase (CMP-KDO synthetase): RD2015_3313.

## dTDP-L-Rha biosynthesis, Glc-1P => dTDP-L-Rha (module M00793, complete in this genome)
1) D-Glucose 1-phosphate => dTDP-glucose. dTTP + D-Glucose 1-phosphate <=> Diphosphate + dTDP-glucose (R02328, EC 2.7.7.24). Catalysed by glucose-1-phosphate thymidylyltransferase: RD2015_3861.
2) dTDP-glucose => dTDP-4-oxo-6-deoxy-D-glucose. dTDP-glucose <=> dTDP-4-oxo-6-deoxy-D-glucose + H2O (R06513, EC 4.2.1.46). Catalysed by dTDP-glucose 4,6-dehydratase: RD2015_3859.
3) dTDP-4-oxo-6-deoxy-D-glucose <=> dTDP-4-dehydro-beta-L-rhamnose (R06514, EC 5.1.3.13). Catalysed by dTDP-4-dehydrorhamnose 3,5-epimerase: RD2015_3862, RD2015_4040.
4) dTDP-4-dehydro-beta-L-rhamnose => dTDP-L-rhamnose. dTDP-L-rhamnose + NADP+ <=> dTDP-4-dehydro-beta-L-rhamnose + NADPH + H+ (R02777, EC 1.1.1.133). Catalysed by dTDP-4-dehydrorhamnose reductase: RD2015_3860.

## ADP-LDmanHep biosynthesis, sedoheptulose-7P => ADP-LDmanHep (module M00064, partly present)
1) Sedoheptulose 7-phosphate <=> D-glycero-beta-D-manno-Heptose 7-phosphate (R05645, EC 5.3.1.28). Catalysed by D-sedoheptulose 7-phosphate isomerase: RD2015_2041, RD2015_4053, RD2015_721, RD2015_923.
2) D-glycero-beta-D-manno-Heptose 7-phosphate => D-glycero-beta-D-manno-Heptose 1,7-bisphosphate. ATP + D-glycero-beta-D-manno-Heptose 7-phosphate <=> ADP + D-glycero-beta-D-manno-Heptose 1,7-bisphosphate (R05646, EC 2.7.1.167). Catalysed by D-glycero-beta-D-manno-heptose-7-phosphate kinase: RD2015_2042, RD2015_722.
3) D-glycero-beta-D-manno-Heptose 1,7-bisphosphate => D-glycero-beta-D-manno-Heptose 1-phosphate. D-glycero-beta-D-manno-Heptose 1,7-bisphosphate + H2O <=> D-glycero-beta-D-manno-Heptose 1-phosphate + Orthophosphate (R05647, EC 3.1.3.82). Catalysed by D-glycero-D-manno-heptose 1,7-bisphosphate phosphatase: RD2015_4383, RD2015_724.
4) D-glycero-beta-D-manno-Heptose 1-phosphate => ADP-D-glycero-beta-D-manno-heptose. ATP + D-glycero-beta-D-manno-Heptose 1-phosphate <=> Diphosphate + ADP-D-glycero-beta-D-manno-heptose (R05644, EC 2.7.7.70). Catalysed by D-glycero-beta-D-manno-heptose 1-phosphate adenylyltransferase: RD2015_2043, RD2015_723.
5) ADP-D-glycero-beta-D-manno-heptose => ADP-L-glycero-beta-D-manno-heptose. Reaction R05176. No gene is listed for this step.

## CDP-Tyv biosynthesis, Glc-1P => CDP-Par => CDP-Tyv (module M01029, partly present)
1) D-Glucose 1-phosphate <=> CDP-glucose. CTP + D-Glucose 1-phosphate <=> Diphosphate + CDP-glucose (R00956, EC 2.7.7.33). Catalysed by glucose-1-phosphate cytidylyltransferase: RD2015_4037.
2) CDP-glucose => CDP-4-dehydro-6-deoxy-D-glucose. CDP-glucose <=> CDP-4-dehydro-6-deoxy-D-glucose + H2O (R02426, EC 4.2.1.45). Catalysed by CDP-glucose 4,6-dehydratase: RD2015_4038.
3) CDP-4-dehydro-6-deoxy-D-glucose => CDP-4-dehydro-3,6-dideoxy-D-glucose. CDP-4-dehydro-3,6-dideoxy-D-glucose + NAD+ + H2O <=> CDP-4-dehydro-6-deoxy-D-glucose + NADH + H+ (R03391, EC 1.17.1.1). Catalysed by CDP-4-dehydro-6-deoxyglucose reductase, E3: RD2015_2795, RD2015_4036; CDP-4-dehydro-6-deoxyglucose reductase, E1: RD2015_4039. Alternatively: CDP-4-dehydro-3,6-dideoxy-D-glucose + NADP+ + H2O <=> CDP-4-dehydro-6-deoxy-D-glucose + NADPH + H+ (R03392, EC 1.17.1.1). Catalysed by CDP-4-dehydro-6-deoxyglucose reductase, E3: RD2015_2795, RD2015_4036; CDP-4-dehydro-6-deoxyglucose reductase, E1: RD2015_4039.
4) CDP-4-dehydro-3,6-dideoxy-D-glucose => CDP-3,6-dideoxy-D-glucose. Reaction R04265. No gene is listed for this step.
5) CDP-3,6-dideoxy-D-glucose <=> CDP-3,6-dideoxy-D-mannose. Reaction R04266. No gene is listed for this step.

## UDP-ManNAc3NAcA biosynthesis, UDP-GlcNAc => UDP-ManNAc3NAcA (module M01035, partly present)
1) UDP-N-acetyl-alpha-D-glucosamine => UDP-N-acetyl-2-amino-2-deoxy-D-glucuronate. UDP-N-acetyl-alpha-D-glucosamine + 2 NAD+ + H2O <=> UDP-N-acetyl-2-amino-2-deoxy-D-glucuronate + 2 NADH + 2 H+ (R00421, EC 1.1.1.136). Catalysed by UDP-N-acetyl-D-glucosamine/UDP-N-acetyl-D-galactosamine dehydrogenase: RD2015_3858.
2) UDP-N-acetyl-2-amino-2-deoxy-D-glucuronate => UDP-2-acetamido-2-deoxy-alpha-D-ribo-hex-3-uluronate. UDP-N-acetyl-2-amino-2-deoxy-D-glucuronate + NAD+ <=> UDP-2-acetamido-2-deoxy-alpha-D-ribo-hex-3-uluronate + NADH + H+ (R10140, EC 1.1.1.335). Catalysed by UDP-N-acetyl-2-amino-2-deoxyglucuronate dehydrogenase: RD2015_4065.
3) UDP-2-acetamido-2-deoxy-alpha-D-ribo-hex-3-uluronate => UDP-2-acetamido-3-amino-2,3-dideoxy-alpha-D-glucuronate. UDP-2-acetamido-2-deoxy-alpha-D-ribo-hex-3-uluronate + L-Glutamate <=> UDP-2-acetamido-3-amino-2,3-dideoxy-alpha-D-glucuronate + 2-Oxoglutarate (R10141, EC 2.6.1.98). Catalysed by UDP-2-acetamido-2-deoxy-ribo-hexuluronate aminotransferase: RD2015_4063.
4) UDP-2-acetamido-3-amino-2,3-dideoxy-alpha-D-glucuronate => UDP-2,3-diacetamido-2,3-dideoxy-alpha-D-glucuronate. Acetyl-CoA + UDP-2-acetamido-3-amino-2,3-dideoxy-alpha-D-glucuronate <=> CoA + UDP-2,3-diacetamido-2,3-dideoxy-alpha-D-glucuronate (R10100, EC 2.3.1.201). Catalysed by UDP-2-acetamido-3-amino-2,3-dideoxy-glucuronate N-acetyltransferase: RD2015_4064.
5) UDP-2,3-diacetamido-2,3-dideoxy-alpha-D-glucuronate => UDP-2,3-diacetamido-2,3-dideoxy-alpha-D-mannuronate. Reaction R09600. No gene is listed for this step.

## Und-P-alpha-L-Ara4N biosynthesis, UDP-Glc => UDP-L-Ara4FN => Und-P-alpha-L-Ara4N (module M00761, partly present)
1) UDP-glucose => UDP-glucuronate. UDP-glucose + H2O + 2 NAD+ <=> UDP-glucuronate + 2 NADH + 2 H+ (R00286, EC 1.1.1.22). Catalysed by UDPglucose 6-dehydrogenase: RD2015_3865.
2) UDP-glucuronate => UDP-L-Ara4O. Reaction R07658. No gene is listed for this step.
3) UDP-L-Ara4O => UDP-L-Ara4N. Reaction R07659. No gene is listed for this step.
4) UDP-L-Ara4N => UDP-L-Ara4FN. Reaction R07660. No gene is listed for this step.
5) UDP-L-Ara4FN => Undecaprenyl phosphate alpha-L-Ara4FN. UDP-L-Ara4FN + di-trans,poly-cis-Undecaprenyl phosphate <=> Undecaprenyl phosphate alpha-L-Ara4FN + UDP (R07661, EC 2.4.2.53). Catalysed by undecaprenyl-phosphate 4-deoxy-4-formamido-L-arabinose transferase: RD2015_4762.
6) Undecaprenyl phosphate alpha-L-Ara4FN => Undecaprenyl phosphate alpha-L-Ara4N. Undecaprenyl phosphate alpha-L-Ara4FN + H2O <=> Undecaprenyl phosphate alpha-L-Ara4N + Formate (R07662, EC 3.5.1.-). Catalysed by undecaprenyl phosphate-alpha-L-ara4FN deformylase: RD2015_4759.

## GDP-DDmanHep biosynthesis, sedoheptulose-7P => GDP-DDmanHep (module M01028, partly present)
1) Sedoheptulose 7-phosphate <=> D-glycero-alpha-D-manno-Heptose 7-phosphate (R09769, EC 5.3.1.28). Catalysed by D-sedoheptulose 7-phosphate isomerase: RD2015_2041, RD2015_4053, RD2015_721, RD2015_923.
2) D-glycero-alpha-D-manno-Heptose 7-phosphate => D-glycero-alpha-D-manno-Heptose 1,7-bisphosphate. D-glycero-alpha-D-manno-Heptose 7-phosphate + ATP <=> D-glycero-alpha-D-manno-Heptose 1,7-bisphosphate + ADP (R09770, EC 2.7.1.168). Catalysed by D-glycero-alpha-D-manno-heptose-7-phosphate kinase: RD2015_4052.
3) D-glycero-alpha-D-manno-Heptose 1,7-bisphosphate => D-glycero-alpha-D-manno-Heptose 1-phosphate. D-glycero-alpha-D-manno-Heptose 1,7-bisphosphate + H2O <=> D-glycero-alpha-D-manno-Heptose 1-phosphate + Orthophosphate (R09771, EC 3.1.3.83). Catalysed by D-glycero-D-manno-heptose 1,7-bisphosphate phosphatase: RD2015_4383, RD2015_724.
4) D-glycero-alpha-D-manno-Heptose 1-phosphate => GDP-D-glycero-alpha-D-manno-heptose. Reaction R09772. No gene is listed for this step.

## Further reactions
UDP-N-acetyl-D-galactosamine => UDP-N-acetyl-D-galactosaminuronic acid. UDP-N-acetyl-D-galactosamine + 2 NAD+ + H2O <=> UDP-N-acetyl-D-galactosaminuronic acid + 2 NADH + 2 H+ (R06894, EC 1.1.1.-). Catalysed by UDP-N-acetyl-D-glucosamine/UDP-N-acetyl-D-galactosamine dehydrogenase: RD2015_3858.
UDP-N-acetyl-alpha-D-glucosamine <=> UDP-N-acetyl-D-mannosamine (R00420, EC 5.1.3.14). Catalysed by UDP-N-acetylglucosamine 2-epimerase (non-hydrolysing): RD2015_3863.
D-Mannose 1-phosphate <=> GDP-mannose. GTP + D-Mannose 1-phosphate <=> Diphosphate + GDP-mannose (R00885, EC 2.7.7.13). Catalysed by mannose-1-phosphate guanylyltransferase / mannose-6-phosphate isomerase: RD2015_3857.
D-Glucose 1-phosphate <=> UDP-glucose. UTP + D-Glucose 1-phosphate <=> Diphosphate + UDP-glucose (R00289, EC 2.7.7.9). Catalysed by UTP--glucose-1-phosphate uridylyltransferase: RD2015_2789.
N-Acetyl-alpha-D-glucosamine 1-phosphate => UDP-N-acetyl-alpha-D-glucosamine. UTP + N-Acetyl-alpha-D-glucosamine 1-phosphate <=> Diphosphate + UDP-N-acetyl-alpha-D-glucosamine (R00416, EC 2.7.7.23). Catalysed by bifunctional UDP-N-acetylglucosamine pyrophosphorylase / glucosamine-1-phosphate N-acetyltransferase: RD2015_4269.

## Compounds on the reference map, across all species
UDP-glucose; UDP-N-acetyl-alpha-D-glucosamine; GDP-mannose; D-Glucose 1-phosphate; CMP-N-acetylneuraminate; UDP-glucuronate; D-Ribulose 5-phosphate; UDP-N-acetyl-D-galactosamine; N-Acetylneuraminate; D-Mannose 6-phosphate; GDP-L-fucose; CDP-glucose; D-Mannose 1-phosphate; N-Acetyl-D-mannosamine; dTDP-4-dehydro-beta-L-rhamnose; dTDP-glucose; Ferricytochrome b5; Ferrocytochrome b5; D-Arabinose 5-phosphate; UDP-N-acetyl-D-mannosamine; 3-Deoxy-D-manno-octulosonate; CDP-4-dehydro-6-deoxy-D-glucose; GDP-4-dehydro-6-deoxy-D-mannose; CDP-abequose; UDP-L-rhamnose; UDP-L-iduronate; GDP-6-deoxy-D-talose; GDP-6-deoxy-D-mannose; dTDP-6-deoxy-beta-L-talose; dTDP-L-rhamnose; N-Glycoloyl-neuraminate; CDP-3,6-dideoxy-D-glucose; CDP-3,6-dideoxy-D-mannose; CMP-N-glycoloylneuraminate; UDP-4-dehydro-6-deoxy-D-glucose; CMP-3-deoxy-D-manno-octulosonate; N-Acetyl-D-mannosamine 6-phosphate; dTDP-4-amino-4,6-dideoxy-D-glucose; CDP-4-dehydro-3,6-dideoxy-D-glucose; dTDP-4-amino-4,6-dideoxy-D-galactose; 3-Deoxy-D-manno-octulosonate 8-phosphate; N-Acetyl-alpha-D-glucosamine 1-phosphate; UDP-N-acetyl-2-amino-2-deoxy-D-glucuronate; UDP-2-acetamido-4-dehydro-2,6-dideoxyglucose; UDP-2-acetamido-4-amino-2,4,6-trideoxy-alpha-D-glucose; Sedoheptulose 7-phosphate; dTDP-4-acetamido-4,6-dideoxy-D-glucose; UDP-N-acetyl-D-mannosaminouronate; N-Acetylneuraminate 9-phosphate; ADP-D-glycero-beta-D-manno-heptose; ADP-L-glycero-beta-D-manno-heptose; dTDP-D-fucose; D-glycero-beta-D-manno-Heptose 7-phosphate; D-glycero-beta-D-manno-Heptose 1-phosphate; D-glycero-beta-D-manno-Heptose 1,7-bisphosphate; dTDP-4-oxo-6-deoxy-D-glucose; dTDP-3-oxo-6-deoxy-D-glucose; dTDP-3-amino-3,6-dideoxy-D-glucose; UDP-N-acetyl-D-galactosaminuronic acid; UDP-L-Ara4N; UDP-L-Ara4FN; UDP-L-Ara4O; Undecaprenyl phosphate alpha-L-Ara4FN; Undecaprenyl phosphate alpha-L-Ara4N; CDP-4-dehydro-3,6-dideoxy-D-glucose epimer; CDP-ascarylose; UDP-4-keto-rhamnose; UDP-2,3-diacetamido-2,3-dideoxy-alpha-D-glucuronate; UDP-2,3-diacetamido-2,3-dideoxy-alpha-D-mannuronate; UDP-2-acetamido-2,6-dideoxy-beta-L-arabino-hexos-4-ulose; D-glycero-alpha-D-manno-Heptose 7-phosphate; D-glycero-alpha-D-manno-Heptose 1,7-bisphosphate; D-glycero-alpha-D-manno-Heptose 1-phosphate; GDP-D-glycero-alpha-D-manno-heptose; dTDP-3-amino-3,6-dideoxy-alpha-D-galactopyranose; dTDP-3-dehydro-6-deoxy-alpha-D-galactopyranose; UDP-4-amino-4,6-dideoxy-N-acetyl-beta-L-altrosamine; UDP-2,4-bis(acetamido)-2,4,6-trideoxy-beta-L-altropyranose; 2,4-Bis(acetamido)-2,4,6-trideoxy-beta-L-altropyranose; Pseudaminic acid; CMP-pseudaminic acid; dTDP-3-acetamido-3,6-dideoxy-alpha-D-galactopyranose; UDP-N,N'-diacetylbacillosamine; UDP-2-acetamido-3-amino-2,3-dideoxy-alpha-D-glucuronate; UDP-2-acetamido-2-deoxy-alpha-D-ribo-hex-3-uluronate; dTDP-4-acetamido-4,6-dideoxy-alpha-D-galactose; N,N'-Diacetyllegionaminate; CMP-N,N'-diacetyllegionaminate; 2,4-Diacetamido-2,4,6-trideoxy-D-mannopyranose; GDP-4-dehydro-3,6-dideoxy-alpha-D-mannose; GDP-beta-L-colitose; GDP-4-amino-4,6-dideoxy-alpha-D-mannose; GDP-4-acetamido-4,6-dideoxy-alpha-D-mannose; dTDP-alpha-D-fucofuranose; UDP-2-acetamido-2,6-dideoxy-beta-L-talose; UDP-2-acetamido-2,6-dideoxy-beta-L-lyxo-4-hexulose; UDP-N-acetyl-beta-L-fucosamine; 3-Deoxy-D-glycero-D-galacto-non-2-ulopyranosonate; 3-Deoxy-D-glycero-D-galacto-non-2-ulopyranosonate 9-phosphate; CMP-3-deoxy-D-glycero-D-galacto-non-2-ulopyranosonate; UDP-2-acetamido-2-deoxy-alpha-D-galacturonamide; UDP-2,3-dideoxy-2-acetamido-3-acetamidino-alpha-D-mannuronic acid; UDP-2-acetamido-4-(D-alanylamino)-2,4,6-trideoxy-alpha-D-glucopyranose; UDP-2-acetamido-4-(D-alanylamino)-2,4,6-trideoxy-alpha-D-mannopyranose; 2-Acetamido-4-(D-alanylamino)-2,4,6-trideoxy-D-mannopyranose; 5-N-Acetyl-7-N-(D-alanyl)-legionaminic acid; CMP-5-N-acetyl-7-N-(D-alanyl)-legionaminic acid; UDP-2,4-diacetamido-2,4,6-trideoxy-beta-L-idose; UDP-2,4-diacetamido-2,4,6-trideoxy-beta-L-gulose; 2,4-Diacetamido-2,4,6-trideoxy-beta-L-gulose; 5,7-Diacetamido-3,5,7,9-tetradeoxy-L-glycero-D-galacto-non-2-ulosonic acid; CMP-5,7-diacetamido-3,5,7,9-tetradeoxy-L-glycero-D-galacto-non-2-ulosonic acid; dTDP-3-acetamido-3,6-dideoxy-alpha-D-glucose; UDP-2-acetamido-2,6-dideoxy-alpha-D-galactose; UDP-2-acetamido-2,6-dideoxy-alpha-D-glucose; UDP-2,6-dideoxy-2-acetamidino-beta-L-galactose; UDP-4-amino-4,6-dideoxy-N-acetyl-beta-L-idosamine; GDP-N-formyl-alpha-D-perosamine; UDP-2-acetamido-4-amino-2,4,6-trideoxy-D-galactose; UDP-2-acetamido-2-deoxy-L-altruronic acid; UDP-N-acetyl-alpha-D-xylosamine; UDP-yelosamine

## Modules complete in this genome
CMP-KDO biosynthesis, ribulose-5P => CMP-KDO (M00063)
dTDP-L-Rha biosynthesis, Glc-1P => dTDP-L-Rha (M00793)

## Related pathways
Pentose phosphate pathway; Fructose and mannose metabolism; Amino sugar and nucleotide sugar metabolism; Lipopolysaccharide biosynthesis
